MapMan bin: Cell cycle organisation > DNA replication > preinitiation > chromatin stabilizing factor (TSK)
Species: Punica granatum
Database: MapMan bin assignment (PLAZA 5.0)
Identifier: 13.2.1.7
Parent bin: Cell cycle organisation > DNA replication > preinitiation

Genes assigned to this bin (1):
- PGR102G2159
